Glycerophospholipid metabolism in Moraxella caprae DSM 19149
Subsystem of EMBL GEMs Moraxella caprae DSM 19149, a genome-scale metabolic model of Moraxella caprae DSM 19149. It holds 131 reactions and 11 genes.
The model file names no subsystems; reactions are grouped by the subsystem or pathway that their identifiers have in BiGG, VMH, KEGG or MetaCyc, so a group may be only a fragment of its pathway.

- 2-Acyl-sn-glycero-3-phosphoglycerol (n-C12:0) + H2O => Dodecanoate (n-C12:0) + Glycerophosphoglycerol + H+ in the cytosol. Lysophospholipase L2 (2-acylglycerophosphoglycerol, n-C12:0), encoded by WP_036387673.1.
- 2-Acyl-sn-glycero-3-phosphoethanolamine (n-C12:0) + ATP + Dodecanoate (n-C12:0) => AMP + Phosphatidylethanolamine (didodecanoyl, n-C12:0) + Diphosphate in the cytosol. 2-acyl-glycerophospho-ethanolamine acyltransferase (n-C12:0), encoded by WP_029103511.1.
- 2-Acyl-sn-glycero-3-phosphoglycerol (n-C12:0) + ATP + Dodecanoate (n-C12:0) => AMP + Phosphatidylglycerol (didodecanoyl, n-C12:0) + Diphosphate in the cytosol. 2-acyl-glycerophospho-glycerol acyltransferase (n-C12:0), encoded by WP_029103511.1.
- Glycerophosphoglycerol + H2O => Glycerol + Glycerol 3-phosphate + H+ in the cytosol. Glycerophosphodiester phosphodiesterase (Glycerophosphoglycerol) (EC 3.1.4.46), no gene assigned.
- Dodecanoyl-ACP (n-C12:0ACP) + Glycerol 3-phosphate => 1-dodecanoyl-sn-glycerol 3-phosphate + Acyl carrier protein in the cytosol. Glycerol-3-phosphate acyltransferase (C12:0) (EC 2.3.1.15), encoded by WP_029102521.1.
- 1-dodecanoyl-sn-glycerol 3-phosphate + Dodecanoyl-ACP (n-C12:0ACP) => Acyl carrier protein + 1,2-didodecanoyl-sn-glycerol 3-phosphate in the cytosol. 1-tetradecanoyl-sn-glycerol 3-phosphate O-acyltransferase (n-C12:0) (EC 2.3.1.51), no gene assigned.
- CTP + H+ + 1,2-didodecanoyl-sn-glycerol 3-phosphate => CDP-1,2-didodecanoylglycerol + Diphosphate in the cytosol. CDP-diacylglycerol synthetase (n-C12:0) (EC 2.7.7.41), encoded by WP_029102578.1 or WP_051225915.1.
- CDP-1,2-didodecanoylglycerol + Glycerol 3-phosphate => CMP + H+ + Phosphatidylglycerophosphate (didodecanoyl, n-C12:0) in the cytosol. Phosphatidylglycerol synthase (n-C12:0) (EC 2.7.8.5), encoded by WP_029102726.1.
- H2O + Phosphatidylglycerophosphate (didodecanoyl, n-C12:0) => Phosphatidylglycerol (didodecanoyl, n-C12:0) + Phosphate in the cytosol. Phosphatidylglycerol phosphate phosphatase (n-C14:0) (EC 3.1.3.27), encoded by WP_029103187.1.
- CDP-1,2-didodecanoylglycerol + L-Serine => CMP + H+ + Phosphatidylserine (didodecanoyl, n-C12:0) in the cytosol. Phosphatidylserine syntase (n-C12:0) (EC 2.7.8.8), encoded by WP_029103297.1.
- H+ + Phosphatidylserine (didodecanoyl, n-C12:0) => CO2 + Phosphatidylethanolamine (didodecanoyl, n-C12:0) in the cytosol. Phosphatidylserine decarboxylase (n-C12:0) (EC 4.1.1.65), encoded by WP_029103557.1.
- Glycerol 3-phosphate + Myristoyl-ACP (n-C14:0ACP) => 1-tetradecanoyl-sn-glycerol 3-phosphate + Acyl carrier protein in the cytosol. Glycerol-3-phosphate acyltransferase (C14:0) (EC 2.3.1.15), no gene assigned.
- 1-tetradecanoyl-sn-glycerol 3-phosphate + Myristoyl-ACP (n-C14:0ACP) => Acyl carrier protein + 1,2-ditetradecanoyl-sn-glycerol 3-phosphate in the cytosol. 1-tetradecanoyl-sn-glycerol 3-phosphate O-acyltransferase (n-C14:0) (EC 2.3.1.51), no gene assigned.
- CTP + H+ + 1,2-ditetradecanoyl-sn-glycerol 3-phosphate => CDP-1,2-ditetradecanoylglycerol + Diphosphate in the cytosol. CDP-diacylglycerol synthetase (n-C14:0) (EC 2.7.7.41), encoded by WP_029102578.1 or WP_051225915.1.
- CDP-1,2-ditetradecanoylglycerol + Glycerol 3-phosphate => CMP + H+ + Phosphatidylglycerophosphate (ditetradecanoyl, n-C14:0) in the cytosol. Phosphatidylglycerol synthase (n-C14:0), no gene assigned.
- H2O + Phosphatidylglycerophosphate (ditetradecanoyl, n-C14:0) => Phosphatidylglycerol (ditetradecanoyl, n-C14:0) + Phosphate in the cytosol. Phosphatidylglycerol phosphate phosphatase (n-C14:0), encoded by WP_029103187.1.
- H2O + 1,2-ditetradecanoyl-sn-glycerol 3-phosphate => 1,2-Diacyl-sn-glycerol (ditetradecanoyl, n-C14:0) + Phosphate in the cytosol. Phosphatidate phosphatase (n-C14:0), no gene assigned.
- 1,2-Diacyl-sn-glycerol (ditetradecanoyl, n-C14:0) + ATP => ADP + H+ + 1,2-ditetradecanoyl-sn-glycerol 3-phosphate in the cytosol. Diacylglycerol kinase (n-C14:0), no gene assigned.
- Glycerol 3-phosphate + Cis-tetradec-7-enoyl-[acyl-carrier protein] (n-C14:1) => 1-tetradec-7-enoyl-sn-glycerol 3-phosphate + Acyl carrier protein in the cytosol. Glycerol-3-phosphate acyltransferase (C14:1) (EC 2.3.1.15), no gene assigned.
- 1-tetradec-7-enoyl-sn-glycerol 3-phosphate + Cis-tetradec-7-enoyl-[acyl-carrier protein] (n-C14:1) => Acyl carrier protein + 1,2-ditetradec-7-enoyl-sn-glycerol 3-phosphate in the cytosol. 1-tetradec-7-enoyl-sn-glycerol 3-phosphate O-acyltransferase (n-C14:1) (EC 2.3.1.51), no gene assigned.
- CTP + H+ + 1,2-ditetradec-7-enoyl-sn-glycerol 3-phosphate => CDP-1,2-ditetradec-7-enoylglycerol + Diphosphate in the cytosol. CDP-diacylglycerol synthetase (n-C14:1) (EC 2.7.7.41), encoded by WP_029102578.1 or WP_051225915.1.
- CDP-1,2-ditetradec-7-enoylglycerol + Glycerol 3-phosphate => CMP + H+ + Phosphatidylglycerophosphate (ditetradec-7-enoyl, n-C14:1) in the cytosol. Phosphatidylglycerol synthase (n-C14:1), no gene assigned.
- H2O + Phosphatidylglycerophosphate (ditetradec-7-enoyl, n-C14:1) => Phosphatidylglycerol (ditetradec-7-enoyl, n-C14:1) + Phosphate in the cytosol. Phosphatidylglycerol phosphate phosphatase (n-C14:1), encoded by WP_029103187.1.
- H2O + 1,2-ditetradec-7-enoyl-sn-glycerol 3-phosphate => 1,2-Diacyl-sn-glycerol (ditetradec-7-enoyl, n-C14:1) + Phosphate in the cytosol. Phosphatidate phosphatase (n-C14:1), no gene assigned.
- 1,2-Diacyl-sn-glycerol (ditetradec-7-enoyl, n-C14:1) + ATP => ADP + H+ + 1,2-ditetradec-7-enoyl-sn-glycerol 3-phosphate in the cytosol. Diacylglycerol kinase (n-C14:1), no gene assigned.
- Glycerol 3-phosphate + Palmitoyl-ACP (n-C16:0ACP) => 1-hexadecanoyl-sn-glycerol 3-phosphate + Acyl carrier protein in the cytosol. Glycerol-3-phosphate acyltransferase (C16:0) (EC 2.3.1.15), encoded by WP_029102521.1.
- 1-hexadecanoyl-sn-glycerol 3-phosphate + Palmitoyl-ACP (n-C16:0ACP) => Acyl carrier protein + 1,2-dihexadecanoyl-sn-glycerol 3-phosphate in the cytosol. 1-hexadecanoyl-sn-glycerol 3-phosphate O-acyltransferase (n-C16:0) (EC 2.3.1.51), no gene assigned.
- CTP + H+ + 1,2-dihexadecanoyl-sn-glycerol 3-phosphate => CDP-1,2-dihexadecanoylglycerol + Diphosphate in the cytosol. CDP-diacylglycerol synthetase (n-C16:0) (EC 2.7.7.41), encoded by WP_029102578.1 or WP_051225915.1.
- CDP-1,2-dihexadecanoylglycerol + Glycerol 3-phosphate => CMP + H+ + Phosphatidylglycerophosphate (dihexadecanoyl, n-C16:0) in the cytosol. Phosphatidylglycerol synthase (n-C16:0) (EC 2.7.8.5), encoded by WP_029102726.1.
- H2O + Phosphatidylglycerophosphate (dihexadecanoyl, n-C16:0) => Phosphatidylglycerol (dihexadecanoyl, n-C16:0) + Phosphate in the cytosol. Phosphatidylglycerol phosphate phosphatase (n-C16:0) (EC 3.1.3.27), encoded by WP_029103187.1.
- CDP-1,2-dihexadecanoylglycerol + L-Serine => CMP + H+ + Phosphatidylserine (dihexadecanoyl, n-C16:0) in the cytosol. Phosphatidylserine syntase (n-C16:0) (EC 2.7.8.8), encoded by WP_029103297.1.
- H+ + Phosphatidylserine (dihexadecanoyl, n-C16:0) => CO2 + Phosphatidylethanolamine (dihexadecanoyl, n-C16:0) in the cytosol. Phosphatidylserine decarboxylase (n-C16:0) (EC 4.1.1.65), encoded by WP_029103557.1.
- Glycerol 3-phosphate + Cis-hexadec-9-enoyl-[acyl-carrier protein] (n-C16:1) => 1-hexadec-9-enoyl-sn-glycerol 3-phosphate + Acyl carrier protein in the cytosol. Glycerol-3-phosphate acyltransferase (C16:1) (EC 2.3.1.15), encoded by WP_029102521.1.
- 1-hexadec-9-enoyl-sn-glycerol 3-phosphate + Cis-hexadec-9-enoyl-[acyl-carrier protein] (n-C16:1) => Acyl carrier protein + 1,2-dihexadec-9-enoyl-sn-glycerol 3-phosphate in the cytosol. 1-hexadec-7-enoyl-sn-glycerol 3-phosphate O-acyltransferase (n-C16:1) (EC 2.3.1.51), no gene assigned.
- CTP + H+ + 1,2-dihexadec-9-enoyl-sn-glycerol 3-phosphate => CDP-1,2-dihexadec-9-enoylglycerol + Diphosphate in the cytosol. CDP-diacylglycerol synthetase (n-C16:1) (EC 2.7.7.41), encoded by WP_029102578.1 or WP_051225915.1.
- CDP-1,2-dihexadec-9-enoylglycerol + Glycerol 3-phosphate => CMP + H+ + Phosphatidylglycerophosphate (dihexadec-9-enoyl, n-C16:1) in the cytosol. Phosphatidylglycerol synthase (n-C16:1) (EC 2.7.8.5), encoded by WP_029102726.1.
- H2O + Phosphatidylglycerophosphate (dihexadec-9-enoyl, n-C16:1) => Phosphatidylglycerol (dihexadec-9-enoyl, n-C16:1) + Phosphate in the cytosol. Phosphatidylglycerol phosphate phosphatase (n-C16:1) (EC 3.1.3.27), encoded by WP_029103187.1.
- CDP-1,2-dihexadec-9-enoylglycerol + L-Serine => CMP + H+ + Phosphatidylserine (dihexadec-9-enoyl, n-C16:1) in the cytosol. Phosphatidylserine syntase (n-C16:1) (EC 2.7.8.8), encoded by WP_029103297.1.
- H+ + Phosphatidylserine (dihexadec-9-enoyl, n-C16:1) => CO2 + Phosphatidylethanolamine (dihexadec-9enoyl, n-C16:1) in the cytosol. Phosphatidylserine decarboxylase (n-C16:1) (EC 4.1.1.65), encoded by WP_029103557.1.
- Glycerol 3-phosphate + Octadecanoyl-ACP (n-C18:0ACP) => 1-octadecanoyl-sn-glycerol 3-phosphate + Acyl carrier protein in the cytosol. Glycerol-3-phosphate acyltransferase (C18:0) (EC 2.3.1.15), encoded by WP_029102521.1.
- 1-octadecanoyl-sn-glycerol 3-phosphate + Octadecanoyl-ACP (n-C18:0ACP) => Acyl carrier protein + 1,2-dioctadecanoyl-sn-glycerol 3-phosphate in the cytosol. 1-octadecanoyl-sn-glycerol 3-phosphate O-acyltransferase (n-C18:0) (EC 2.3.1.51), no gene assigned.
- CTP + H+ + 1,2-dioctadecanoyl-sn-glycerol 3-phosphate => CDP-1,2-dioctadecanoylglycerol + Diphosphate in the cytosol. CDP-diacylglycerol synthetase (n-C18:0) (EC 2.7.7.41), encoded by WP_029102578.1 or WP_051225915.1.
- CDP-1,2-dioctadecanoylglycerol + Glycerol 3-phosphate => CMP + H+ + Phosphatidylglycerophosphate (dioctadecanoyl, n-C18:0) in the cytosol. Phosphatidylglycerol synthase (n-C18:0) (EC 2.7.8.5), encoded by WP_029102726.1.
- H2O + Phosphatidylglycerophosphate (dioctadecanoyl, n-C18:0) => Phosphatidylglycerol (dioctadecanoyl, n-C18:0) + Phosphate in the cytosol. Phosphatidylglycerol phosphate phosphatase (n-C18:0) (EC 3.1.3.27), encoded by WP_029103187.1.
- CDP-1,2-dioctadecanoylglycerol + L-Serine => CMP + H+ + Phosphatidylserine (dioctadecanoyl, n-C18:0) in the cytosol. Phosphatidylserine syntase (n-C18:0) (EC 2.7.8.8), encoded by WP_029103297.1.
- H+ + Phosphatidylserine (dioctadecanoyl, n-C18:0) => CO2 + Phosphatidylethanolamine (dioctadecanoyl, n-C18:0) in the cytosol. Phosphatidylserine decarboxylase (n-C18:0) (EC 4.1.1.65), encoded by WP_029103557.1.
- Glycerol 3-phosphate + Cis-octadec-11-enoyl-[acyl-carrier protein] (n-C18:1) => 1-octadec-11-enoyl-sn-glycerol 3-phosphate + Acyl carrier protein in the cytosol. Glycerol-3-phosphate acyltransferase (C18:1) (EC 2.3.1.15), encoded by WP_029102521.1.
- 1-octadec-11-enoyl-sn-glycerol 3-phosphate + Cis-octadec-11-enoyl-[acyl-carrier protein] (n-C18:1) => Acyl carrier protein + 1,2-dioctadec-11-enoyl-sn-glycerol 3-phosphate in the cytosol. 1-octadec-7-enoyl-sn-glycerol 3-phosphate O-acyltransferase (n-C18:1) (EC 2.3.1.51), no gene assigned.
- CTP + H+ + 1,2-dioctadec-11-enoyl-sn-glycerol 3-phosphate => CDP-1,2-dioctadec-11-enoylglycerol + Diphosphate in the cytosol. CDP-diacylglycerol synthetase (n-C18:1) (EC 2.7.7.41), encoded by WP_029102578.1 or WP_051225915.1.
- CDP-1,2-dioctadec-11-enoylglycerol + Glycerol 3-phosphate => CMP + H+ + Phosphatidylglycerophosphate (dioctadec-11-enoyl, n-C18:1) in the cytosol. Phosphatidylglycerol synthase (n-C18:1) (EC 2.7.8.5), encoded by WP_029102726.1.
- H2O + Phosphatidylglycerophosphate (dioctadec-11-enoyl, n-C18:1) => Phosphatidylglycerol (dioctadec-11-enoyl, n-C18:1) + Phosphate in the cytosol. Phosphatidylglycerol phosphate phosphatase (n-C18:1) (EC 3.1.3.27), encoded by WP_029103187.1.
- CDP-1,2-dioctadec-11-enoylglycerol + L-Serine => CMP + H+ + Phosphatidylserine (dioctadec-11-enoyl, n-C18:1) in the cytosol. Phosphatidylserine syntase (n-C18:1) (EC 2.7.8.8), encoded by WP_029103297.1.
- H+ + Phosphatidylserine (dioctadec-11-enoyl, n-C18:1) => CO2 + Phosphatidylethanolamine (dioctadec-11-enoyl, n-C18:1) in the cytosol. Phosphatidylserine decarboxylase (n-C18:1) (EC 4.1.1.65), encoded by WP_029103557.1.
- 2-Acyl-sn-glycero-3-phosphoglycerol (n-C14:0) + H2O => Glycerophosphoglycerol + H+ + Tetradecanoate (n-C14:0) in the cytosol. Lysophospholipase L2 (2-acylglycerophosphoglycerol, n-C14:0), encoded by WP_036387673.1.
- 2-Acyl-sn-glycero-3-phosphoethanolamine (n-C14:0) + ATP + Tetradecanoate (n-C14:0) => AMP + Phosphatidylethanolamine (ditetradecanoyl, n-C14:0) + Diphosphate in the cytosol. 2-acyl-glycerophospho-ethanolamine acyltransferase (n-C14:0), encoded by WP_029103511.1.
- 2-Acyl-sn-glycero-3-phosphoglycerol (n-C14:0) + ATP + Tetradecanoate (n-C14:0) => AMP + Phosphatidylglycerol (ditetradecanoyl, n-C14:0) + Diphosphate in the cytosol. 2-acyl-glycerophospho-glycerol acyltransferase (n-C14:0), encoded by WP_029103511.1.
- 2-Acyl-sn-glycero-3-phosphoglycerol (n-C14:1) + H2O => Glycerophosphoglycerol + H+ + Tetradecenoate (n-C14:1) in the cytosol. Lysophospholipase L2 (2-acylglycerophosphoglycerol, n-C14:1), encoded by WP_036387673.1.
- 2-Acyl-sn-glycero-3-phosphoethanolamine (n-C14:1) + ATP + Tetradecenoate (n-C14:1) => AMP + Phosphatidylethanolamine (ditetradec-7-enoyl, n-C14:1) + Diphosphate in the cytosol. 2-acyl-glycerophospho-ethanolamine acyltransferase (n-C14:1), encoded by WP_029103511.1.
- 2-Acyl-sn-glycero-3-phosphoglycerol (n-C14:1) + ATP + Tetradecenoate (n-C14:1) => AMP + Phosphatidylglycerol (ditetradec-7-enoyl, n-C14:1) + Diphosphate in the cytosol. 2-acyl-glycerophospho-glycerol acyltransferase (n-C14:1), encoded by WP_029103511.1.
- 2-Acyl-sn-glycero-3-phosphoglycerol (n-C16:0) + H2O => Glycerophosphoglycerol + H+ + Hexadecanoate (n-C16:0) in the cytosol. Lysophospholipase L2 (2-acylglycerophosphoglycerol, n-C16:0), encoded by WP_036387673.1.
- 2-Acyl-sn-glycero-3-phosphoethanolamine (n-C16:0) + ATP + Hexadecanoate (n-C16:0) => AMP + Phosphatidylethanolamine (dihexadecanoyl, n-C16:0) + Diphosphate in the cytosol. 2-acyl-glycerophospho-ethanolamine acyltransferase (n-C16:0) (EC 2.3.1.40), encoded by WP_029103511.1.
- 2-Acyl-sn-glycero-3-phosphoglycerol (n-C16:0) + ATP + Hexadecanoate (n-C16:0) => AMP + Phosphatidylglycerol (dihexadecanoyl, n-C16:0) + Diphosphate in the cytosol. 2-acyl-glycerophospho-glycerol acyltransferase (n-C16:0), encoded by WP_029103511.1.
- 2-Acyl-sn-glycero-3-phosphoglycerol (n-C16:1) + H2O => Glycerophosphoglycerol + H+ + Hexadecenoate (n-C16:1) in the cytosol. Lysophospholipase L2 (2-acylglycerophosphoglycerol, n-C16:1), encoded by WP_036387673.1.
- 2-Acyl-sn-glycero-3-phosphoethanolamine (n-C16:1) + ATP + Hexadecenoate (n-C16:1) => AMP + Phosphatidylethanolamine (dihexadec-9enoyl, n-C16:1) + Diphosphate in the cytosol. 2-acyl-glycerophospho-ethanolamine acyltransferase (n-C16:1), encoded by WP_029103511.1.
- 2-Acyl-sn-glycero-3-phosphoglycerol (n-C16:1) + ATP + Hexadecenoate (n-C16:1) => AMP + Phosphatidylglycerol (dihexadec-9-enoyl, n-C16:1) + Diphosphate in the cytosol. 2-acyl-glycerophospho-glycerol acyltransferase (n-C16:1), encoded by WP_029103511.1.
- 2-Acyl-sn-glycero-3-phosphoglycerol (n-C18:0) + H2O => Glycerophosphoglycerol + H+ + Octadecanoate (n-C18:0) in the cytosol. Lysophospholipase L2 (2-acylglycerophosphoglycerol, n-C18:0), encoded by WP_036387673.1.
- 2-Acyl-sn-glycero-3-phosphoethanolamine (n-C18:0) + ATP + Octadecanoate (n-C18:0) => AMP + Phosphatidylethanolamine (dioctadecanoyl, n-C18:0) + Diphosphate in the cytosol. 2-acyl-glycerophospho-ethanolamine acyltransferase (n-C18:0) (EC 2.3.1.40), encoded by WP_029103511.1.
- 2-Acyl-sn-glycero-3-phosphoglycerol (n-C18:0) + ATP + Octadecanoate (n-C18:0) => AMP + Phosphatidylglycerol (dioctadecanoyl, n-C18:0) + Diphosphate in the cytosol. 2-acyl-glycerophospho-glycerol acyltransferase (n-C18:0), encoded by WP_029103511.1.
- 2-Acyl-sn-glycero-3-phosphoglycerol (n-C18:1) + H2O => Glycerophosphoglycerol + H+ + Octadecenoate (n-C18:1) in the cytosol. Lysophospholipase L2 (2-acylglycerophosphoglycerol, n-C18:1), encoded by WP_036387673.1.
- 2-Acyl-sn-glycero-3-phosphoethanolamine (n-C18:1) + ATP + Octadecenoate (n-C18:1) => AMP + Phosphatidylethanolamine (dioctadec-11-enoyl, n-C18:1) + Diphosphate in the cytosol. 2-acyl-glycerophospho-ethanolamine acyltransferase (n-C18:1), encoded by WP_029103511.1.
- 2-Acyl-sn-glycero-3-phosphoglycerol (n-C18:1) + ATP + Octadecenoate (n-C18:1) => AMP + Phosphatidylglycerol (dioctadec-11-enoyl, n-C18:1) + Diphosphate in the cytosol. 2-acyl-glycerophospho-glycerol acyltransferase (n-C18:1), encoded by WP_029103511.1.
- H2O + Phosphatidylglycerophosphate (didodecanoyl, n-C12:0) => Phosphatidylglycerol (didodecanoyl, n-C12:0) + Phosphate in the periplasm. Phosphatidylglycerol phosphate phosphatase (periplasm, n-C14:0) (EC 3.1.3.27), encoded by WP_029103187.1.
- H2O + Phosphatidylglycerol (didodecanoyl, n-C12:0) => 2-Acyl-sn-glycero-3-phosphoglycerol (n-C12:0) + Dodecanoate (n-C12:0) + H+ in the periplasm. Phospholipase A1 (phosphatidylglycerol, n-C12:0) (periplasm), encoded by WP_036387505.1.
- H2O + Phosphatidylglycerol (didodecanoyl, n-C12:0) => 1-Acyl-sn-glycero-3-phosphoglycerol (n-C12:0) + Dodecanoate (n-C12:0) + H+ in the periplasm. Phospholipase A2 (phosphatidylglycerol, n-C12:0) (periplasm), encoded by WP_036387505.1.
- 1-Acyl-sn-glycero-3-phosphoglycerol (n-C12:0) + H2O => Dodecanoate (n-C12:0) + Glycerophosphoglycerol + H+ in the periplasm. Lysophospholipase L1 (2-acylglycerophosphoglycerol, n-C12:0) (periplasm), encoded by WP_029102188.1.
- H2O + Phosphatidylglycerophosphate (ditetradecanoyl, n-C14:0) => Phosphatidylglycerol (ditetradecanoyl, n-C14:0) + Phosphate in the periplasm. Phosphatidylglycerol phosphate phosphatase (periplasm, n-C14:0), encoded by WP_029103187.1.
- H2O + Phosphatidylglycerol (ditetradecanoyl, n-C14:0) => 2-Acyl-sn-glycero-3-phosphoglycerol (n-C14:0) + H+ + Tetradecanoate (n-C14:0) in the periplasm. Phospholipase A1 (phosphatidylglycerol, n-C14:0) (periplasm), encoded by WP_036387505.1.
- H2O + Phosphatidylglycerol (ditetradecanoyl, n-C14:0) => 1-Acyl-sn-glycero-3-phosphoglycerol (n-C14:0) + H+ + Tetradecanoate (n-C14:0) in the periplasm. Phospholipase A2 (phosphatidylglycerol, n-C14:0) (periplasm), encoded by WP_036387505.1.
- 1-Acyl-sn-glycero-3-phosphoglycerol (n-C14:0) + H2O => Glycerophosphoglycerol + H+ + Tetradecanoate (n-C14:0) in the periplasm. Lysophospholipase L1 (2-acylglycerophosphoglycerol, n-C14:0) (periplasm), encoded by WP_029102188.1.
- H2O + Phosphatidylglycerophosphate (ditetradec-7-enoyl, n-C14:1) => Phosphatidylglycerol (ditetradec-7-enoyl, n-C14:1) + Phosphate in the periplasm. Phosphatidylglycerol phosphate phosphatase (periplasm, n-C14:1), encoded by WP_029103187.1.
- H2O + Phosphatidylglycerol (ditetradec-7-enoyl, n-C14:1) => 2-Acyl-sn-glycero-3-phosphoglycerol (n-C14:1) + H+ + Tetradecenoate (n-C14:1) in the periplasm. Phospholipase A1 (phosphatidylglycerol, n-C14:1) (periplasm), encoded by WP_036387505.1.
- H2O + Phosphatidylglycerol (ditetradec-7-enoyl, n-C14:1) => 1-Acyl-sn-glycero-3-phosphoglycerol (n-C14:1) + H+ + Tetradecenoate (n-C14:1) in the periplasm. Phospholipase A2 (phosphatidylglycerol, n-C14:1) (periplasm), encoded by WP_036387505.1.
- 1-Acyl-sn-glycero-3-phosphoglycerol (n-C14:1) + H2O => Glycerophosphoglycerol + H+ + Tetradecenoate (n-C14:1) in the periplasm. Lysophospholipase L1 (2-acylglycerophosphoglycerol, n-C14:1) (periplasm), encoded by WP_029102188.1.
- H2O + Phosphatidylglycerophosphate (dihexadecanoyl, n-C16:0) => Phosphatidylglycerol (dihexadecanoyl, n-C16:0) + Phosphate in the periplasm. Phosphatidylglycerol phosphate phosphatase (periplasm, n-C16:0) (EC 3.1.3.27), encoded by WP_029103187.1.
- H2O + Phosphatidylglycerol (dihexadecanoyl, n-C16:0) => 2-Acyl-sn-glycero-3-phosphoglycerol (n-C16:0) + H+ + Hexadecanoate (n-C16:0) in the periplasm. Phospholipase A1 (phosphatidylglycerol, n-C16:0) (periplasm), encoded by WP_036387505.1.
- H2O + Phosphatidylglycerol (dihexadecanoyl, n-C16:0) => 1-Acyl-sn-glycero-3-phosphoglycerol (n-C16:0) + H+ + Hexadecanoate (n-C16:0) in the periplasm. Phospholipase A2 (phosphatidylglycerol, n-C16:0) (periplasm), encoded by WP_036387505.1.
- 1-Acyl-sn-glycero-3-phosphoglycerol (n-C16:0) + H2O => Glycerophosphoglycerol + H+ + Hexadecanoate (n-C16:0) in the periplasm. Lysophospholipase L1 (2-acylglycerophosphoglycerol, n-C16:0) (periplasm), encoded by WP_029102188.1.
- H2O + Phosphatidylglycerophosphate (dihexadec-9-enoyl, n-C16:1) => Phosphatidylglycerol (dihexadec-9-enoyl, n-C16:1) + Phosphate in the periplasm. Phosphatidylglycerol phosphate phosphatase (periplasm, n-C16:1) (EC 3.1.3.27), encoded by WP_029103187.1.
- H2O + Phosphatidylglycerol (dihexadec-9-enoyl, n-C16:1) => 2-Acyl-sn-glycero-3-phosphoglycerol (n-C16:1) + H+ + Hexadecenoate (n-C16:1) in the periplasm. Phospholipase A1 (phosphatidylglycerol, n-C16:1) (periplasm), encoded by WP_036387505.1.
- H2O + Phosphatidylglycerol (dihexadec-9-enoyl, n-C16:1) => 1-Acyl-sn-glycero-3-phosphoglycerol (n-C16:1) + H+ + Hexadecenoate (n-C16:1) in the periplasm. Phospholipase A2 (phosphatidylglycerol, n-C16:1) (periplasm), encoded by WP_036387505.1.
- 1-Acyl-sn-glycero-3-phosphoglycerol (n-C16:1) + H2O => Glycerophosphoglycerol + H+ + Hexadecenoate (n-C16:1) in the periplasm. Lysophospholipase L1 (2-acylglycerophosphoglycerol, n-C16:1) (periplasm), encoded by WP_029102188.1.
- H2O + Phosphatidylglycerophosphate (dioctadecanoyl, n-C18:0) => Phosphatidylglycerol (dioctadecanoyl, n-C18:0) + Phosphate in the periplasm. Phosphatidylglycerol phosphate phosphatase (periplasm, n-C18:0) (EC 3.1.3.27), encoded by WP_029103187.1.
- H2O + Phosphatidylglycerol (dioctadecanoyl, n-C18:0) => 2-Acyl-sn-glycero-3-phosphoglycerol (n-C18:0) + H+ + Octadecanoate (n-C18:0) in the periplasm. Phospholipase A1 (phosphatidylglycerol, n-C18:0) (periplasm), encoded by WP_036387505.1.
- H2O + Phosphatidylglycerol (dioctadecanoyl, n-C18:0) => 1-Acyl-sn-glycero-3-phosphoglycerol (n-C18:0) + H+ + Octadecanoate (n-C18:0) in the periplasm. Phospholipase A2 (phosphatidylglycerol, n-C18:0) (periplasm), encoded by WP_036387505.1.
- 1-Acyl-sn-glycero-3-phosphoglycerol (n-C18:0) + H2O => Glycerophosphoglycerol + H+ + Octadecanoate (n-C18:0) in the periplasm. Lysophospholipase L1 (2-acylglycerophosphoglycerol, n-C18:0) (periplasm), encoded by WP_029102188.1.
- H2O + Phosphatidylglycerophosphate (dioctadec-11-enoyl, n-C18:1) => Phosphatidylglycerol (dioctadec-11-enoyl, n-C18:1) + Phosphate in the periplasm. Phosphatidylglycerol phosphate phosphatase (periplasm, n-C18:1) (EC 3.1.3.27), encoded by WP_029103187.1.
- H2O + Phosphatidylglycerol (dioctadec-11-enoyl, n-C18:1) => 2-Acyl-sn-glycero-3-phosphoglycerol (n-C18:1) + H+ + Octadecenoate (n-C18:1) in the periplasm. Phospholipase A1 (phosphatidylglycerol, n-C18:1) (periplasm), encoded by WP_036387505.1.
- H2O + Phosphatidylglycerol (dioctadec-11-enoyl, n-C18:1) => 1-Acyl-sn-glycero-3-phosphoglycerol (n-C18:1) + H+ + Octadecenoate (n-C18:1) in the periplasm. Phospholipase A2 (phosphatidylglycerol, n-C18:1) (periplasm), encoded by WP_036387505.1.
- 1-Acyl-sn-glycero-3-phosphoglycerol (n-C18:1) + H2O => Glycerophosphoglycerol + H+ + Octadecenoate (n-C18:1) in the periplasm. Lysophospholipase L1 (2-acylglycerophosphoglycerol, n-C18:1) (periplasm), encoded by WP_029102188.1.
- H2O + Phosphatidylethanolamine (didodecanoyl, n-C12:0) => 2-Acyl-sn-glycero-3-phosphoethanolamine (n-C12:0) + Dodecanoate (n-C12:0) + H+ in the periplasm. Phospholipase A1 (phosphatidylethanolamine, n-C12:0) (periplasm), encoded by WP_036387505.1.
- H2O + Phosphatidylethanolamine (ditetradecanoyl, n-C14:0) => 2-Acyl-sn-glycero-3-phosphoethanolamine (n-C14:0) + H+ + Tetradecanoate (n-C14:0) in the periplasm. Phospholipase A1 (phosphatidylethanolamine, n-C14:0) (periplasm), encoded by WP_036387505.1.
- H2O + Phosphatidylethanolamine (ditetradec-7-enoyl, n-C14:1) => 2-Acyl-sn-glycero-3-phosphoethanolamine (n-C14:1) + H+ + Tetradecenoate (n-C14:1) in the periplasm. Phospholipase A1 (phosphatidylethanolamine, n-C14:1) (periplasm), encoded by WP_036387505.1.
- H2O + Phosphatidylethanolamine (dihexadecanoyl, n-C16:0) => 2-Acyl-sn-glycero-3-phosphoethanolamine (n-C16:0) + H+ + Hexadecanoate (n-C16:0) in the periplasm. Phospholipase A1 (phosphatidylethanolamine, n-C16:0) (periplasm) (EC 3.1.1.32), encoded by WP_036387505.1.
- H2O + Phosphatidylethanolamine (dihexadec-9enoyl, n-C16:1) => 2-Acyl-sn-glycero-3-phosphoethanolamine (n-C16:1) + H+ + Hexadecenoate (n-C16:1) in the periplasm. Phospholipase A1 (phosphatidylethanolamine, n-C16:1) (periplasm), encoded by WP_036387505.1.
- H2O + Phosphatidylethanolamine (dioctadecanoyl, n-C18:0) => 2-Acyl-sn-glycero-3-phosphoethanolamine (n-C18:0) + H+ + Octadecanoate (n-C18:0) in the periplasm. Phospholipase A1 (phosphatidylethanolamine, n-C18:0) (periplasm) (EC 3.1.1.32), encoded by WP_036387505.1.
- H2O + Phosphatidylethanolamine (dioctadec-11-enoyl, n-C18:1) => 2-Acyl-sn-glycero-3-phosphoethanolamine (n-C18:1) + H+ + Octadecenoate (n-C18:1) in the periplasm. Phospholipase A1 (phosphatidylethanolamine, n-C18:1) (periplasm), encoded by WP_036387505.1.
- H2O + 1,2-didodecanoyl-sn-glycerol 3-phosphate => 1-dodecanoyl-sn-glycerol 3-phosphate + Dodecanoate (n-C12:0) + H+ in the periplasm. Phospholipase A2 (phosphatidate, n-C12:0) (periplasm) (EC 3.1.1.4), encoded by WP_036387505.1.
- 1-dodecanoyl-sn-glycerol 3-phosphate + H2O => Dodecanoate (n-C12:0) + Glycerol 3-phosphate + H+ in the periplasm. Lysophospholipase L1 (2-acylglycerophosphotidate, n-C12:0) (periplasm) (EC 3.1.1.5), encoded by WP_029102188.1.
- H2O + 1,2-ditetradecanoyl-sn-glycerol 3-phosphate => 1-tetradecanoyl-sn-glycerol 3-phosphate + H+ + Tetradecanoate (n-C14:0) in the periplasm. Phospholipase A2 (phosphatidate, n-C14:0) (periplasm) (EC 3.1.1.4), encoded by WP_036387505.1.
- 1-tetradecanoyl-sn-glycerol 3-phosphate + H2O => Glycerol 3-phosphate + H+ + Tetradecanoate (n-C14:0) in the periplasm. Lysophospholipase L1 (2-acylglycerophosphotidate, n-C14:0) (periplasm) (EC 3.1.1.5), encoded by WP_029102188.1.
- H2O + 1,2-ditetradec-7-enoyl-sn-glycerol 3-phosphate => 1-tetradec-7-enoyl-sn-glycerol 3-phosphate + H+ + Tetradecenoate (n-C14:1) in the periplasm. Phospholipase A2 (phosphatidate, n-C14:1) (periplasm) (EC 3.1.1.4), encoded by WP_036387505.1.
- 1-tetradec-7-enoyl-sn-glycerol 3-phosphate + H2O => Glycerol 3-phosphate + H+ + Tetradecenoate (n-C14:1) in the periplasm. Lysophospholipase L1 (2-acylglycerophosphotidate, n-C14:1) (periplasm) (EC 3.1.1.5), encoded by WP_029102188.1.
- H2O + 1,2-dihexadecanoyl-sn-glycerol 3-phosphate => 1-hexadecanoyl-sn-glycerol 3-phosphate + H+ + Hexadecanoate (n-C16:0) in the periplasm. Phospholipase A2 (phosphatidate, n-C16:0) (periplasm) (EC 3.1.1.4), encoded by WP_036387505.1.
- 1-hexadecanoyl-sn-glycerol 3-phosphate + H2O => Glycerol 3-phosphate + H+ + Hexadecanoate (n-C16:0) in the periplasm. Lysophospholipase L1 (2-acylglycerophosphotidate, n-C16:0) (periplasm) (EC 3.1.1.5), encoded by WP_029102188.1.
- H2O + 1,2-dihexadec-9-enoyl-sn-glycerol 3-phosphate => 1-hexadec-9-enoyl-sn-glycerol 3-phosphate + H+ + Hexadecenoate (n-C16:1) in the periplasm. Phospholipase A2 (phosphatidate, n-C16:1) (periplasm), encoded by WP_036387505.1.
- 1-hexadec-9-enoyl-sn-glycerol 3-phosphate + H2O => Glycerol 3-phosphate + H+ + Hexadecenoate (n-C16:1) in the periplasm. Lysophospholipase L1 (2-acylglycerophosphotidate, n-C16:1) (periplasm), encoded by WP_029102188.1.
- H2O + 1,2-dioctadecanoyl-sn-glycerol 3-phosphate => 1-octadecanoyl-sn-glycerol 3-phosphate + H+ + Octadecanoate (n-C18:0) in the periplasm. Phospholipase A2 (phosphatidate, n-C18:0) (periplasm) (EC 3.1.1.4), encoded by WP_036387505.1.
- 1-octadecanoyl-sn-glycerol 3-phosphate + H2O => Glycerol 3-phosphate + H+ + Octadecanoate (n-C18:0) in the periplasm. Lysophospholipase L1 (2-acylglycerophosphotidate, n-C18:0) (periplasm) (EC 3.1.1.5), encoded by WP_029102188.1.
- H2O + 1,2-dioctadec-11-enoyl-sn-glycerol 3-phosphate => 1-octadec-11-enoyl-sn-glycerol 3-phosphate + H+ + Octadecenoate (n-C18:1) in the periplasm. Phospholipase A2 (phosphatidate, n-C18:1) (periplasm), encoded by WP_036387505.1.
- 1-octadec-11-enoyl-sn-glycerol 3-phosphate + H2O => Glycerol 3-phosphate + H+ + Octadecenoate (n-C18:1) in the periplasm. Lysophospholipase L1 (2-acylglycerophosphotidate, n-C18:1) (periplasm), encoded by WP_029102188.1.
- H2O + Phosphatidylethanolamine (didodecanoyl, n-C12:0) => 1-Acyl-sn-glycero-3-phosphoethanolamine (n-C12:0) + Dodecanoate (n-C12:0) + H+ in the periplasm. Phospholipase A2 (phosphatidylethanolamine, n-C12:0) (periplasm), encoded by WP_036387505.1.
- 1-Acyl-sn-glycero-3-phosphoethanolamine (n-C12:0) + H2O => Dodecanoate (n-C12:0) + Sn-Glycero-3-phosphoethanolamine + H+ in the periplasm. Lysophospholipase L1 (2-acylglycerophosphoethanolamine, n-C12:0) (periplasm), encoded by WP_029102188.1.
- H2O + Phosphatidylethanolamine (dihexadecanoyl, n-C16:0) => 1-Acyl-sn-glycero-3-phosphoethanolamine (n-C16:0) + H+ + Hexadecanoate (n-C16:0) in the periplasm. Phospholipase A2 (phosphatidylethanolamine, n-C16:0) (periplasm), encoded by WP_036387505.1.
- 1-Acyl-sn-glycero-3-phosphoethanolamine (n-C16:0) + H2O => Sn-Glycero-3-phosphoethanolamine + H+ + Hexadecanoate (n-C16:0) in the periplasm. Lysophospholipase L1 (2-acylglycerophosphoethanolamine, n-C16:0) (periplasm), encoded by WP_029102188.1.
- H2O + Phosphatidylethanolamine (dihexadec-9enoyl, n-C16:1) => 1-Acyl-sn-glycero-3-phosphoethanolamine (n-C16:1) + H+ + Hexadecenoate (n-C16:1) in the periplasm. Phospholipase A2 (phosphatidylethanolamine, n-C16:1) (periplasm), encoded by WP_036387505.1.
- 1-Acyl-sn-glycero-3-phosphoethanolamine (n-C16:1) + H2O => Sn-Glycero-3-phosphoethanolamine + H+ + Hexadecenoate (n-C16:1) in the periplasm. Lysophospholipase L1 (2-acylglycerophosphoethanolamine, n-C16:1) (periplasm), encoded by WP_029102188.1.
- H2O + Phosphatidylethanolamine (dioctadecanoyl, n-C18:0) => 1-Acyl-sn-glycero-3-phosphoethanolamine (n-C18:0) + H+ + Octadecanoate (n-C18:0) in the periplasm. Phospholipase A2 (phosphatidylethanolamine, n-C18:0) (periplasm), encoded by WP_036387505.1.
- 1-Acyl-sn-glycero-3-phosphoethanolamine (n-C18:0) + H2O => Sn-Glycero-3-phosphoethanolamine + H+ + Octadecanoate (n-C18:0) in the periplasm. Lysophospholipase L1 (2-acylglycerophosphoethanolamine, n-C18:0) (periplasm), encoded by WP_029102188.1.
- H2O + Phosphatidylethanolamine (dioctadec-11-enoyl, n-C18:1) => 1-Acyl-sn-glycero-3-phosphoethanolamine (n-C18:1) + H+ + Octadecenoate (n-C18:1) in the periplasm. Phospholipase A2 (phosphatidylethanolamine, n-C18:1) (periplasm), encoded by WP_036387505.1.
- 1-Acyl-sn-glycero-3-phosphoethanolamine (n-C18:1) + H2O => Sn-Glycero-3-phosphoethanolamine + H+ + Octadecenoate (n-C18:1) in the periplasm. Lysophospholipase L1 (2-acylglycerophosphoethanolamine, n-C18:1) (periplasm), encoded by WP_029102188.1.
- 5 H+ + 3 Nicotinamide adenine dinucleotide - reduced + Sulfite => 3 H2O + Hydrogen sulfide + 3 Nicotinamide adenine dinucleotide in the cytosol. Sulfite reductase, no gene assigned.